RNA biosynthesis > RNA polymerase II-dependent transcription > RNA polymerase-II phosphorylation/dephosphorylation
Eragrostis curvula, MapMan bin assignment (PLAZA 5.0)

Identifier: 15.3.2
Parent bin: RNA biosynthesis > RNA polymerase II-dependent transcription
Child terms with annotated genes: RNA biosynthesis > RNA polymerase II-dependent transcription > RNA polymerase-II phosphorylation/dephosphorylation > CTDK-I protein kinase complex (5); RNA biosynthesis > RNA polymerase II-dependent transcription > RNA polymerase-II phosphorylation/dephosphorylation > group-I phosphatase (4); RNA biosynthesis > RNA polymerase II-dependent transcription > RNA polymerase-II phosphorylation/dephosphorylation > group-II phosphatase (3); RNA biosynthesis > RNA polymerase II-dependent transcription > RNA polymerase-II phosphorylation/dephosphorylation > group-III phosphatase (6)

RNA biosynthesis > RNA polymerase II-dependent transcription > RNA polymerase-II phosphorylation/dephosphorylation > CTDK-I protein kinase complex (5):
EJB05_35381 EJB05_18900 EJB05_48819 EJB05_18823 EJB05_39547

RNA biosynthesis > RNA polymerase II-dependent transcription > RNA polymerase-II phosphorylation/dephosphorylation > group-I phosphatase (4):
EJB05_38612 EJB05_18377 EJB05_51471 EJB05_20614

RNA biosynthesis > RNA polymerase II-dependent transcription > RNA polymerase-II phosphorylation/dephosphorylation > group-II phosphatase (3):
EJB05_19400, EJB05_16409, EJB05_35389

RNA biosynthesis > RNA polymerase II-dependent transcription > RNA polymerase-II phosphorylation/dephosphorylation > group-III phosphatase (6):
EJB05_17527, EJB05_17707, EJB05_17727, EJB05_55973, EJB05_56753, EJB05_58087
